Organism: Vulpes vulpes. Proteins placed by automatic annotation (unreviewed entries).

Sub-pathway: serotonin from L-tryptophan
Step 1 of 2: tryptophan 5-monooxygenase (EC 1.14.16.4). Genes: TPH1 (A0A3Q7U926)
  (6R)-L-erythro-5,6,7,8-tetrahydrobiopterin + L-tryptophan + O2 = 5-hydroxy-L-tryptophan + (4aS,6R)-4a-hydroxy-L-erythro-5,6,7,8-tetrahydrobiopterin [RHEA:16709]

Pathway: serotonin biosynthesis (aromatic compound metabolism) in Vulpes vulpes.
